Organism: Gossypium hirsutum
Source: MapMan bin assignment (PLAZA 5.0)

Genes assigned to this bin (2):
- Gohir.A09G119800
- Gohir.D09G116000

MapMan bin: Protein modification > glycosylation > N-linked glycosylation > dolichol-phosphate-linked oligosaccharide precursor assembly > UDP-N-acetylglucosamine-phosphate transferase (ALG7)
Identifier: 18.1.1.4.1
Parent bin: Protein modification > glycosylation > N-linked glycosylation > dolichol-phosphate-linked oligosaccharide precursor assembly
